Organism: Rattus norvegicus (translated from human by orthology)
Evidence: text mining, prediction, high-throughput screens or automatic expansion of pathway diagrams; not curated as such by hand

Text-mined or predicted regulation:
1. Transcription factors without a cited paper, each regulates transcription of [this gene product]: Esr1, Foxa1, Tfap2c [PAZAR, DoRothEA confidence D]

Target: A6JPK3
Identifier: A6JPK3